Organism: Phyllobacterium pellucidum. Proteins placed by automatic annotation (unreviewed entries).

Member: L-erythrulose-1-phosphate isomerase (EC 5.3.1.33). Genes: tpiA (HQ945_22310, A0A849VVI2)
  L-erythrulose 1-phosphate = D-erythrulose 4-phosphate [RHEA:49588]

Pathway: erythritol degradation (carbohydrate metabolism) in Phyllobacterium pellucidum.
